A KEGG organism pathway
Organism: Asparagus officinalis (garden asparagus) (Eukaryotes > Plants > Monocots > Asparagus family)
Genes are placed on KEGG's reference pathway by orthology. The organism may not use every step.

Reaction sequence 1:
Step 1: L-Aspartate => 4-Phospho-L-aspartate. ATP + L-Aspartate <=> ADP + 4-Phospho-L-aspartate (R00480, EC 2.7.2.4). Catalysed by aspartate kinase: 109823820, 109824940; bifunctional aspartokinase / homoserine dehydrogenase 1: 109842972, 109850085.
Step 2: 4-Phospho-L-aspartate => L-Aspartate 4-semialdehyde. L-Aspartate 4-semialdehyde + Orthophosphate + NADP+ <=> 4-Phospho-L-aspartate + NADPH + H+ (R02291, EC 1.2.1.11). Catalysed by aspartate-semialdehyde dehydrogenase: 109847724.
Step 3: L-Aspartate 4-semialdehyde => (2S,4S)-4-Hydroxy-2,3,4,5-tetrahydrodipicolinate. L-Aspartate 4-semialdehyde + Pyruvate <=> (2S,4S)-4-Hydroxy-2,3,4,5-tetrahydrodipicolinate + H2O (R10147, EC 4.3.3.7). Catalysed by 4-hydroxy-tetrahydrodipicolinate synthase: 109826098, 109822009, 109837941.
Step 4: (2S,4S)-4-Hydroxy-2,3,4,5-tetrahydrodipicolinate => 2,3,4,5-Tetrahydrodipicolinate. 2,3,4,5-Tetrahydrodipicolinate + NAD+ + H2O <=> (2S,4S)-4-Hydroxy-2,3,4,5-tetrahydrodipicolinate + NADH + H+ (R04198, EC 1.17.1.8). Catalysed by 4-hydroxy-tetrahydrodipicolinate reductase: 109836869. Alternatively: 2,3,4,5-Tetrahydrodipicolinate + NADP+ + H2O <=> (2S,4S)-4-Hydroxy-2,3,4,5-tetrahydrodipicolinate + NADPH + H+ (R04199, EC 1.17.1.8). Catalysed by 4-hydroxy-tetrahydrodipicolinate reductase: 109836869.
Step 5: 2,3,4,5-Tetrahydrodipicolinate <=> LL-2,6-Diaminoheptanedioate. LL-2,6-Diaminoheptanedioate + 2-Oxoglutarate <=> 2,3,4,5-Tetrahydrodipicolinate + L-Glutamate + H2O (R07613, EC 2.6.1.83). Catalysed by LL-diaminopimelate aminotransferase: 109831448, 109832239, 109851350.
Step 6: LL-2,6-Diaminoheptanedioate <=> meso-2,6-Diaminoheptanedioate (R02735, EC 5.1.1.7). Catalysed by diaminopimelate epimerase: 109819887.
Step 7: meso-2,6-Diaminoheptanedioate => L-Lysine. meso-2,6-Diaminoheptanedioate <=> L-Lysine + CO2 (R00451, EC 4.1.1.20). Catalysed by diaminopimelate decarboxylase: 109833793.

Further reactions:
  L-Homoserine <=> L-Aspartate 4-semialdehyde. L-Homoserine + NAD+ <=> L-Aspartate 4-semialdehyde + NADH + H+ (R01773, EC 1.1.1.3). Catalysed by homoserine dehydrogenase: 109830672; bifunctional aspartokinase / homoserine dehydrogenase 1: 109842972, 109850085.
  L-Homoserine <=> L-Aspartate 4-semialdehyde. L-Homoserine + NADP+ <=> L-Aspartate 4-semialdehyde + NADPH + H+ (R01775, EC 1.1.1.3). Catalysed by homoserine dehydrogenase: 109830672; bifunctional aspartokinase / homoserine dehydrogenase 1: 109842972, 109850085.

Compounds on the reference map, across all species:
Acetyl-CoA; 2-Oxoglutarate; L-Lysine; L-Aspartate; L-Homoserine; 2-Oxoadipate; L-Aspartate 4-semialdehyde; N6-(L-1,3-Dicarboxypropyl)-L-lysine; LL-2,6-Diaminoheptanedioate; meso-2,6-Diaminoheptanedioate; L-2-Aminoadipate; (R)-2-Hydroxybutane-1,2,4-tricarboxylate; 4-Phospho-L-aspartate; L-2-Amino-6-oxoheptanedioate; 2,3,4,5-Tetrahydrodipicolinate; (Z)-But-1-ene-1,2,4-tricarboxylate; L-2-Aminoadipate 6-semialdehyde; N6-Acetyl-LL-2,6-diaminoheptanedioate; N-Succinyl-LL-2,6-diaminoheptanedioate; N-Succinyl-2-L-amino-6-oxoheptanedioate; UDP-N-acetylmuramoyl-L-alanyl-gamma-D-glutamyl-meso-2,6-diaminopimelate; UDP-N-acetylmuramoyl-L-alanyl-D-glutamyl-6-carboxy-L-lysyl-D-alanyl-D-alanine; alpha-Aminoadipoyl-S-acyl enzyme; N-Acetyl-L-2-amino-6-oxopimelate; L-2-Aminoadipate adenylate; Homoisocitrate; L-Pyrrolysine; LysW-gamma-L-alpha-aminoadipate; LysW-gamma-L-alpha-aminoadipyl 6-phosphate; LysW-gamma-L-alpha-aminoadipate 6-semialdehyde; LysW-gamma-L-lysine; (2S,4S)-4-Hydroxy-2,3,4,5-tetrahydrodipicolinate; (2R,3R)-3-Methylornithine; (2R,3R)-3-Methylornithinyl-N6-lysine; (2R,3R)-3-Methylglutamyl-5-semialdehyde-N6-lysine

Name of this pathway: Lysine biosynthesis - Asparagus officinalis (garden asparagus)
KEGG pathway aof00300
Class: Metabolism > Amino acid metabolism

Modules complete in this genome:
  Lysine biosynthesis, DAP aminotransferase pathway, aspartate => lysine (M00527)

Related pathways:
  Glycolysis / Gluconeogenesis; Citrate cycle (TCA cycle); Alanine, aspartate and glutamate metabolism; Glycine, serine and threonine metabolism; Lysine degradation; Pyruvate metabolism; Tropane, piperidine and pyridine alkaloid biosynthesis
